A KEGG organism pathway
Organism: Mycteria americana (wood stork) (Eukaryotes > Animals > Birds > other Neoaves)
Projected from a reference pathway through KEGG orthologs, so not all of it need apply to this organism.
Only part of this genome's gene assignments is listed here.

## Reaction sequence 1
(1) Acetyl-[acyl-carrier protein] + Malonyl-[acyl-carrier protein] => Acetoacetyl-[acp]. Acetyl-[acyl-carrier protein] + Malonyl-[acyl-carrier protein] <=> Acetoacetyl-[acp] + CO2 + Acyl-carrier protein (R04355, EC 2.3.1.179, 2.3.1.85). Catalysed by fatty acid synthase, animal type: FASN (142417965); 3-oxoacyl-[acyl-carrier-protein] synthase II: OXSM (142405562).
(2) Acetoacetyl-[acp] <=> (3R)-3-Hydroxybutanoyl-[acyl-carrier protein]. (3R)-3-Hydroxybutanoyl-[acyl-carrier protein] + NADP+ <=> Acetoacetyl-[acp] + NADPH + H+ (R04533, EC 2.3.1.85, 1.1.1.-). Catalysed by fatty acid synthase, animal type: FASN; carbonyl reductase 4 / 3-oxoacyl-[acyl-carrier protein] reductase beta subunit: CBR4 (142409154).
(3) (3R)-3-Hydroxybutanoyl-[acyl-carrier protein] <=> But-2-enoyl-[acyl-carrier protein]. (3R)-3-Hydroxybutanoyl-[acyl-carrier protein] <=> But-2-enoyl-[acyl-carrier protein] + H2O (R04428, EC 2.3.1.85, 4.2.1.-). Catalysed by fatty acid synthase, animal type: FASN; 3-hydroxyacyl-thioester dehydratase, animal type: HTD2 (142415708).
(4) But-2-enoyl-[acyl-carrier protein] <=> Butyryl-[acp]. Butyryl-[acp] + NADP+ <=> But-2-enoyl-[acyl-carrier protein] + NADPH + H+ (R04430, EC 2.3.1.85, 1.3.1.-). Catalysed by fatty acid synthase, animal type: FASN; mitochondrial enoyl-[acyl-carrier protein] reductase / trans-2-enoyl-CoA reductase: MECR (142419352).
(5) Butyryl-[acp] + Malonyl-[acyl-carrier protein] => 3-Oxohexanoyl-[acp]. Butyryl-[acp] + Malonyl-[acyl-carrier protein] <=> 3-Oxohexanoyl-[acp] + CO2 + Acyl-carrier protein (R04952, EC 2.3.1.179, 2.3.1.85). Catalysed by fatty acid synthase, animal type: FASN; 3-oxoacyl-[acyl-carrier-protein] synthase II: OXSM.
(6) 3-Oxohexanoyl-[acp] <=> (3R)-3-Hydroxyhexanoyl-[acyl-carrier protein]. (3R)-3-Hydroxyhexanoyl-[acyl-carrier protein] + NADP+ <=> 3-Oxohexanoyl-[acp] + NADPH + H+ (R04953, EC 2.3.1.85, 1.1.1.-). Catalysed by fatty acid synthase, animal type: FASN; carbonyl reductase 4 / 3-oxoacyl-[acyl-carrier protein] reductase beta subunit: CBR4.
(7) (3R)-3-Hydroxyhexanoyl-[acyl-carrier protein] <=> trans-Hex-2-enoyl-[acp]. (3R)-3-Hydroxyhexanoyl-[acyl-carrier protein] <=> trans-Hex-2-enoyl-[acp] + H2O (R04954, EC 2.3.1.85, 4.2.1.-). Catalysed by fatty acid synthase, animal type: FASN; 3-hydroxyacyl-thioester dehydratase, animal type: HTD2.
(8) trans-Hex-2-enoyl-[acp] <=> Hexanoyl-[acp]. Hexanoyl-[acp] + NADP+ <=> trans-Hex-2-enoyl-[acp] + NADPH + H+ (R04956, EC 2.3.1.85, 1.3.1.-). Catalysed by fatty acid synthase, animal type: FASN; mitochondrial enoyl-[acyl-carrier protein] reductase / trans-2-enoyl-CoA reductase: MECR.
(9) Hexanoyl-[acp] + Malonyl-[acyl-carrier protein] => 3-Oxooctanoyl-[acp]. Hexanoyl-[acp] + Malonyl-[acyl-carrier protein] <=> 3-Oxooctanoyl-[acp] + CO2 + Acyl-carrier protein (R04957, EC 2.3.1.179, 2.3.1.85). Catalysed by fatty acid synthase, animal type: FASN; 3-oxoacyl-[acyl-carrier-protein] synthase II: OXSM.
(10) 3-Oxooctanoyl-[acp] <=> (3R)-3-Hydroxyoctanoyl-[acyl-carrier protein]. (3R)-3-Hydroxyoctanoyl-[acyl-carrier protein] + NADP+ <=> 3-Oxooctanoyl-[acp] + NADPH + H+ (R04536, EC 2.3.1.85, 1.1.1.-). Catalysed by fatty acid synthase, animal type: FASN; carbonyl reductase 4 / 3-oxoacyl-[acyl-carrier protein] reductase beta subunit: CBR4.
(11) (3R)-3-Hydroxyoctanoyl-[acyl-carrier protein] <=> trans-Oct-2-enoyl-[acp]. (3R)-3-Hydroxyoctanoyl-[acyl-carrier protein] <=> trans-Oct-2-enoyl-[acp] + H2O (R04537, EC 2.3.1.85, 4.2.1.-). Catalysed by fatty acid synthase, animal type: FASN; 3-hydroxyacyl-thioester dehydratase, animal type: HTD2.
(12) trans-Oct-2-enoyl-[acp] <=> Octanoyl-[acp]. Octanoyl-[acp] + NADP+ <=> trans-Oct-2-enoyl-[acp] + NADPH + H+ (R04959, EC 2.3.1.85, 1.3.1.-). Catalysed by fatty acid synthase, animal type: FASN; mitochondrial enoyl-[acyl-carrier protein] reductase / trans-2-enoyl-CoA reductase: MECR.
(13) Octanoyl-[acp] + Malonyl-[acyl-carrier protein] => 3-Oxodecanoyl-[acp]. Octanoyl-[acp] + Malonyl-[acyl-carrier protein] <=> 3-Oxodecanoyl-[acp] + CO2 + Acyl-carrier protein (R04960, EC 2.3.1.179, 2.3.1.85). Catalysed by fatty acid synthase, animal type: FASN; 3-oxoacyl-[acyl-carrier-protein] synthase II: OXSM.
(14) 3-Oxodecanoyl-[acp] <=> (3R)-3-Hydroxydecanoyl-[acyl-carrier protein]. (3R)-3-Hydroxydecanoyl-[acyl-carrier protein] + NADP+ <=> 3-Oxodecanoyl-[acp] + NADPH (R04534, EC 2.3.1.85, 1.1.1.-). Catalysed by fatty acid synthase, animal type: FASN; carbonyl reductase 4 / 3-oxoacyl-[acyl-carrier protein] reductase beta subunit: CBR4.
(15) (3R)-3-Hydroxydecanoyl-[acyl-carrier protein] <=> trans-Dec-2-enoyl-[acp]. (3R)-3-Hydroxydecanoyl-[acyl-carrier protein] <=> trans-Dec-2-enoyl-[acp] + H2O (R04535, EC 2.3.1.85, 4.2.1.-). Catalysed by fatty acid synthase, animal type: FASN; 3-hydroxyacyl-thioester dehydratase, animal type: HTD2.
(16) trans-Dec-2-enoyl-[acp] <=> Decanoyl-[acp]. Decanoyl-[acp] + NADP+ <=> trans-Dec-2-enoyl-[acp] + NADPH + H+ (R04962, EC 2.3.1.85, 1.3.1.-). Catalysed by fatty acid synthase, animal type: FASN; mitochondrial enoyl-[acyl-carrier protein] reductase / trans-2-enoyl-CoA reductase: MECR.
(17) Decanoyl-[acp] + Malonyl-[acyl-carrier protein] => 3-Oxododecanoyl-[acp]. Decanoyl-[acp] + Malonyl-[acyl-carrier protein] <=> 3-Oxododecanoyl-[acp] + CO2 + Acyl-carrier protein (R04963, EC 2.3.1.179, 2.3.1.85). Catalysed by fatty acid synthase, animal type: FASN; 3-oxoacyl-[acyl-carrier-protein] synthase II: OXSM.
(18) 3-Oxododecanoyl-[acp] <=> (3R)-3-Hydroxydodecanoyl-[acyl-carrier protein]. (3R)-3-Hydroxydodecanoyl-[acyl-carrier protein] + NADP+ <=> 3-Oxododecanoyl-[acp] + NADPH + H+ (R04964, EC 2.3.1.85, 1.1.1.-). Catalysed by fatty acid synthase, animal type: FASN; carbonyl reductase 4 / 3-oxoacyl-[acyl-carrier protein] reductase beta subunit: CBR4.
(19) (3R)-3-Hydroxydodecanoyl-[acyl-carrier protein] <=> trans-Dodec-2-enoyl-[acp]. (3R)-3-Hydroxydodecanoyl-[acyl-carrier protein] <=> trans-Dodec-2-enoyl-[acp] + H2O (R04965, EC 2.3.1.85, 4.2.1.-). Catalysed by fatty acid synthase, animal type: FASN; 3-hydroxyacyl-thioester dehydratase, animal type: HTD2.
(20) trans-Dodec-2-enoyl-[acp] <=> Dodecanoyl-[acyl-carrier protein]. Dodecanoyl-[acyl-carrier protein] + NADP+ <=> trans-Dodec-2-enoyl-[acp] + NADPH + H+ (R04725, EC 2.3.1.85, 1.3.1.-). Catalysed by fatty acid synthase, animal type: FASN; mitochondrial enoyl-[acyl-carrier protein] reductase / trans-2-enoyl-CoA reductase: MECR.
(21) Dodecanoyl-[acyl-carrier protein] + Malonyl-[acyl-carrier protein] => 3-Oxotetradecanoyl-[acp]. Dodecanoyl-[acyl-carrier protein] + Malonyl-[acyl-carrier protein] <=> 3-Oxotetradecanoyl-[acp] + CO2 + Acyl-carrier protein (R04726, EC 2.3.1.179, 2.3.1.85). Catalysed by fatty acid synthase, animal type: FASN; 3-oxoacyl-[acyl-carrier-protein] synthase II: OXSM.
(22) 3-Oxotetradecanoyl-[acp] <=> (3R)-3-Hydroxytetradecanoyl-[acyl-carrier protein]. (3R)-3-Hydroxytetradecanoyl-[acyl-carrier protein] + NADP+ <=> 3-Oxotetradecanoyl-[acp] + NADPH + H+ (R04566, EC 2.3.1.85, 1.1.1.-). Catalysed by fatty acid synthase, animal type: FASN; carbonyl reductase 4 / 3-oxoacyl-[acyl-carrier protein] reductase beta subunit: CBR4.
(23) (3R)-3-Hydroxytetradecanoyl-[acyl-carrier protein] <=> trans-Tetradec-2-enoyl-[acp]. (3R)-3-Hydroxytetradecanoyl-[acyl-carrier protein] <=> trans-Tetradec-2-enoyl-[acp] + H2O (R04568, EC 2.3.1.85, 4.2.1.-). Catalysed by fatty acid synthase, animal type: FASN; 3-hydroxyacyl-thioester dehydratase, animal type: HTD2.
(24) trans-Tetradec-2-enoyl-[acp] <=> Tetradecanoyl-[acp]. Tetradecanoyl-[acp] + NADP+ <=> trans-Tetradec-2-enoyl-[acp] + NADPH + H+ (R04967, EC 2.3.1.85, 1.3.1.-). Catalysed by fatty acid synthase, animal type: FASN; mitochondrial enoyl-[acyl-carrier protein] reductase / trans-2-enoyl-CoA reductase: MECR.
(25) Tetradecanoyl-[acp] + Malonyl-[acyl-carrier protein] => 3-Oxohexadecanoyl-[acp]. Tetradecanoyl-[acp] + Malonyl-[acyl-carrier protein] <=> 3-Oxohexadecanoyl-[acp] + CO2 + Acyl-carrier protein (R04968, EC 2.3.1.179, 2.3.1.85). Catalysed by fatty acid synthase, animal type: FASN; 3-oxoacyl-[acyl-carrier-protein] synthase II: OXSM.
(26) 3-Oxohexadecanoyl-[acp] <=> (3R)-3-Hydroxypalmitoyl-[acyl-carrier protein]. (3R)-3-Hydroxypalmitoyl-[acyl-carrier protein] + NADP+ <=> 3-Oxohexadecanoyl-[acp] + NADPH + H+ (R04543, EC 2.3.1.85, 1.1.1.-). Catalysed by fatty acid synthase, animal type: FASN; carbonyl reductase 4 / 3-oxoacyl-[acyl-carrier protein] reductase beta subunit: CBR4.
(27) (3R)-3-Hydroxypalmitoyl-[acyl-carrier protein] <=> trans-Hexadec-2-enoyl-[acp]. (3R)-3-Hydroxypalmitoyl-[acyl-carrier protein] <=> trans-Hexadec-2-enoyl-[acp] + H2O (R04544, EC 2.3.1.85, 4.2.1.-). Catalysed by fatty acid synthase, animal type: FASN; 3-hydroxyacyl-thioester dehydratase, animal type: HTD2.
(28) trans-Hexadec-2-enoyl-[acp] <=> Hexadecanoyl-[acp]. Hexadecanoyl-[acp] + NADP+ <=> trans-Hexadec-2-enoyl-[acp] + NADPH + H+ (R04970, EC 2.3.1.85, 1.3.1.-). Catalysed by fatty acid synthase, animal type: FASN; mitochondrial enoyl-[acyl-carrier protein] reductase / trans-2-enoyl-CoA reductase: MECR.

## Reaction sequence 2
(1) Acetyl-CoA <=> Malonyl-CoA. ATP + Acetyl-CoA + HCO3- <=> ADP + Orthophosphate + Malonyl-CoA (R00742, EC 6.4.1.2). Catalysed by acetyl-CoA carboxylase / biotin carboxylase 2: ACACB (142416698); acetyl-CoA carboxylase / biotin carboxylase 1: ACACA (142417512).
(2) Malonyl-CoA => Malonyl-[acyl-carrier protein]. Malonyl-CoA + Acyl-carrier protein <=> CoA + Malonyl-[acyl-carrier protein] (R01626, EC 2.3.1.85). Catalysed by fatty acid synthase, animal type: FASN.
(3) From the substrate of step 1: Acetyl-CoA => Acetyl-[acyl-carrier protein]. Acetyl-CoA + Acyl-carrier protein <=> CoA + Acetyl-[acyl-carrier protein] (R01624, EC 2.3.1.85). Catalysed by fatty acid synthase, animal type: FASN.
(4) Acetyl-[acyl-carrier protein] + Malonyl-[acyl-carrier protein] => Acetoacetyl-[acp]. Reaction R04355 (FASN, OXSM), as in step 1 of reaction sequence 1.

## Further reactions
* Hexadecanoic acid => Palmitoyl-CoA. ATP + Hexadecanoic acid + CoA <=> AMP + Palmitoyl-CoA + Diphosphate (R01280, EC 6.2.1.3). Catalysed by long-chain-fatty-acid---CoA ligase: ACSL1 (142409109), ACSL5 (142410882), ACSL3 (142412333), ACSL6 (142413719), ACSL4 (142415105); long-chain-fatty-acid---CoA ligase: ACSBG1 (142411960), ACSBG2 (142420485).
* Acyl-[acyl-carrier protein] + Malonyl-[acyl-carrier protein] => 3-Oxoacyl-[acyl-carrier protein]. Acyl-[acyl-carrier protein] + Malonyl-[acyl-carrier protein] <=> 3-Oxoacyl-[acyl-carrier protein] + CO2 + Acyl-carrier protein (R02768, EC 2.3.1.179). Catalysed by 3-oxoacyl-[acyl-carrier-protein] synthase II: OXSM.
* 3-Oxoacyl-[acyl-carrier protein] <=> (3R)-3-Hydroxyacyl-[acyl-carrier protein]. (3R)-3-Hydroxyacyl-[acyl-carrier protein] + NADP+ <=> 3-Oxoacyl-[acyl-carrier protein] + NADPH + H+ (R02767, EC 1.1.1.-). Catalysed by carbonyl reductase 4 / 3-oxoacyl-[acyl-carrier protein] reductase beta subunit: CBR4.
* (3R)-3-Hydroxyacyl-[acyl-carrier protein] <=> trans-2,3-Dehydroacyl-[acyl-carrier protein]. (3R)-3-Hydroxyacyl-[acyl-carrier protein] <=> trans-2,3-Dehydroacyl-[acyl-carrier protein] + H2O (R10208, EC 4.2.1.-). Catalysed by 3-hydroxyacyl-thioester dehydratase, animal type: HTD2.
* trans-2,3-Dehydroacyl-[acyl-carrier protein] <=> Acyl-[acyl-carrier protein]. Acyl-[acyl-carrier protein] + NADP+ <=> trans-2,3-Dehydroacyl-[acyl-carrier protein] + NADPH + H+ (R01404, EC 1.3.1.-). Catalysed by fatty acid synthase, animal type: FASN; mitochondrial enoyl-[acyl-carrier protein] reductase / trans-2-enoyl-CoA reductase: MECR.
* Hexadecanoyl-[acp] + Malonyl-[acyl-carrier protein] => 3-Oxostearoyl-[acp]. Hexadecanoyl-[acp] + Malonyl-[acyl-carrier protein] <=> 3-Oxostearoyl-[acp] + Acyl-carrier protein + CO2 (R07762, EC 2.3.1.179). Catalysed by 3-oxoacyl-[acyl-carrier-protein] synthase II: OXSM.
* Octanoyl-[acp] => Octanoic acid. Octanoyl-[acp] + H2O <=> Acyl-carrier protein + Octanoic acid (R08157, EC 3.1.2.21). Catalysed by medium-chain acyl-[acyl-carrier-protein] hydrolase: OLAH (142405391).
* Decanoyl-[acp] => Decanoic acid. Decanoyl-[acp] + H2O <=> Acyl-carrier protein + Decanoic acid (R08158, EC 3.1.2.21). Catalysed by medium-chain acyl-[acyl-carrier-protein] hydrolase: OLAH.
* Dodecanoyl-[acyl-carrier protein] => Dodecanoic acid. Dodecanoyl-[acyl-carrier protein] + H2O <=> Acyl-carrier protein + Dodecanoic acid (R04014, EC 3.1.2.21). Catalysed by medium-chain acyl-[acyl-carrier-protein] hydrolase: OLAH.
* Tetradecanoyl-[acp] => Tetradecanoic acid. Tetradecanoyl-[acp] + H2O <=> Acyl-carrier protein + Tetradecanoic acid (R08159, EC 3.1.2.14). Catalysed by fatty acid synthase, animal type: FASN.
* Hexadecanoyl-[acp] => Hexadecanoic acid. Hexadecanoyl-[acp] + H2O <=> Acyl-carrier protein + Hexadecanoic acid (R01706, EC 2.3.1.85). Catalysed by fatty acid synthase, animal type: FASN.
* Malonyl-CoA + Acetyl-CoA => Long-chain fatty acid. Acetyl-CoA + n Malonyl-CoA + 2n NADPH + 2n H+ <=> Long-chain fatty acid + n CO2 + 2n NADP+ + (n+1) CoA + n H2O (R05188, EC 2.3.1.85). Catalysed by fatty acid synthase, animal type: FASN.
* Long-chain fatty acid => Long-chain acyl-CoA. ATP + Long-chain fatty acid + CoA <=> AMP + Diphosphate + Long-chain acyl-CoA (R00390, EC 6.2.1.3). Catalysed by long-chain-fatty-acid---CoA ligase: ACSL1, ACSL5, ACSL3, ACSL6, ACSL4; long-chain-fatty-acid---CoA ligase: ACSBG1, ACSBG2.
* Malonate => Malonyl-CoA. ATP + Malonate + CoA <=> AMP + Diphosphate + Malonyl-CoA (R12300, EC 6.2.1.76, 6.2.1.-). Catalysed by malonyl-CoA/methylmalonyl-CoA synthetase: ACSF3 (142414163).
* Long-chain acyl-[acyl-carrier protein] => Long-chain fatty acid. Long-chain acyl-[acyl-carrier protein] + H2O <=> Acyl-carrier protein + Long-chain fatty acid (R12329, EC 3.1.2.21). Catalysed by medium-chain acyl-[acyl-carrier-protein] hydrolase: OLAH.

The pathway described above: Fatty acid biosynthesis - Mycteria americana (wood stork)
KEGG pathway mame00061
Class: Metabolism > Lipid metabolism

## Modules complete in this genome
* beta-Oxidation, acyl-CoA synthesis (M00086)
* Fatty acid biosynthesis, initiation (M00082)
* Fatty acid biosynthesis, elongation (M00083)
